A KEGG organism pathway
Organism: Paenibacillus lutimineralis (Prokaryotes > Bacteria > Bacilli > Paenibacillus)
Projected from a reference pathway through KEGG orthologs, so not all of it need apply to this organism.

## Genes
- secY (EI981_25400): preprotein translocase subunit SecY [K03076]
- secE (EI981_25580): preprotein translocase subunit SecE [K03073]
- secG (EI981_01075): preprotein translocase subunit SecG [K03075]
- secD (EI981_22540): protein translocase subunit SecD [K03072]
- secF (EI981_22535): protein translocase subunit SecF [K03074]
- yajC (EI981_22560): preprotein translocase subunit YajC [K03210]
- yidC (EI981_28860): membrane protein insertase YidC [K03217]
- secA2 (EI981_14845): accessory Sec system translocase SecA2 [K03070; EC 7.4.2.8]
- secA (EI981_26185): preprotein translocase subunit SecA [K03070; EC 7.4.2.8]
- EI981_17980: signal recognition particle protein [K03106; EC 3.6.5.4]
- ffs (EI981_00655): signal recognition particle sRNA large type [K01983]
- ftsY (EI981_17995): signal recognition particle-docking protein FtsY [K03110]
- EI981_06130: twin-arginine translocase TatA/TatE family subunit [K03116]
- EI981_06275: twin-arginine translocase TatA/TatE family subunit [K03116]
- tatC (EI981_06280): twin-arginine translocase subunit TatC [K03118]
- lepB (EI981_10700): signal peptidase I [K03100; EC 3.4.21.89]
- lepB (EI981_17930): signal peptidase I [K03100; EC 3.4.21.89]
- EI981_08705: lipoprotein signal peptidase [K03101; EC 3.4.23.36]

The pathway described above: Protein export - Paenibacillus lutimineralis
KEGG pathway plut03060
Class: Genetic Information Processing > Folding, sorting and degradation
